Organism: Petunia axillaris
Source: MapMan bin assignment (PLAZA 5.0)

Genes assigned to this bin (1):
- Peaxi162Scf00188g00619

MapMan bin: RNA biosynthesis > DNA-dependent RNA polymerase (Pol) complexes > Pol I-V shared regulatory components > subunit 3
Identifier: 15.1.6.1
Parent bin: RNA biosynthesis > DNA-dependent RNA polymerase (Pol) complexes > Pol I-V shared regulatory components
